Protein modification > glycosylation > N-linked glycosylation > dolichol-phosphate biosynthesis > dolichol kinase (DOK)
Salvia bowleyana, MapMan bin assignment (PLAZA 5.0)

Identifier: 18.1.1.1.4
Parent bin: Protein modification > glycosylation > N-linked glycosylation > dolichol-phosphate biosynthesis

Genes assigned to this bin (1):
- SalBow3G4083
